L-serine biosynthesis in Phycomyces blakesleeanus NRRL 1555(-)

Class: Amino-acid biosynthesis. Proteins placed by automatic annotation (unreviewed entries).

Sub-pathway: L-serine from 3-phospho-D-glycerate
Step 2 of 3: phosphoserine transaminase (EC 2.6.1.52). Genes: PHYBLDRAFT_123446 (A0A167NL12)
  O-phospho-L-serine + 2-oxoglutarate = 3-phosphooxypyruvate + L-glutamate [RHEA:14329]
  4-(phosphooxy)-L-threonine + 2-oxoglutarate = (R)-3-hydroxy-2-oxo-4-phosphooxybutanoate + L-glutamate [RHEA:16573]

Not placed at a step:
Other members. Genes: PHYBLDRAFT_136386 (A0A162ZQ39)
